4 hydroxyphenylacetate catabolism in Gilvimarinus agarilyticus JEA5
Subsystem of EMBL GEMs Gilvimarinus agarilyticus JEA5, a genome-scale metabolic model of Gilvimarinus agarilyticus JEA5. It holds 7 reactions and 4 genes.
The model file names no subsystems; reactions are grouped by the subsystem or pathway that their identifiers have in BiGG, VMH, KEGG or MetaCyc, so a group may be only a fragment of its pathway.

1. 4 hydroxyphenylacetate 3 monooxygenase FADH2 (4HOXPACMOF), EC 1.14.14.9
   FADH2 + O2 + 4-Hydroxyphenylacetate → FAD + H2O + 3-4-Dihydroxyphenylacetate  (cytosol)
   Genes: WP_041522277.1

2. 3 4 dihydroxyphenylacetate 2 3 dioxygenase (DHPDO), EC 1.13.11.15
   O2 + 3-4-Dihydroxyphenylacetate → H+ + 2-Hydroxy-5-carboxymethylmuconate-Semialdehyde  (cytosol)
   Genes: WP_041522767.1

3. 4 carboxy 2 hydroxymuconate 6 semialdehyde dehydrogenase (CMCMSAD), EC 1.2.1.60
   H2O + NAD+ + 2-Hydroxy-5-carboxymethylmuconate-Semialdehyde → 2 H+ + NADH + 5-Carboxymethyl-2-hydroxymuconate  (cytosol)

4. 4 hydroxyphenylacetate 3 monooxygenase nadh (HPA3MO), EC 1.14.14.9
   H+ + NADH + O2 + 4-Hydroxyphenylacetate → H2O + NAD+ + 3-4-Dihydroxyphenylacetate  (cytosol)
   Genes: WP_041522277.1 or WP_041523514.1

5. 5 carboxy 2 oxohept 3 enedioate decarboxylation (OPTCCL)
   H+ + 5-Carboxy-2-oxohept-3-enedioate → CO2 + 2-Hydroxyhepta-2-4-dienedioate  (cytosol)
   Genes: WP_041521988.1

6. 2hh24dd hydratase (2HH24DDH)
   H2O + 2-Hydroxyhepta-2-4-dienedioate → 4-Hydroxy-2-ketopimelate  (cytosol)

7. 4h2kpi Lyase (4H2KPILY), EC 4.1.2.52
   4-Hydroxy-2-ketopimelate → Pyruvate + Succinic semialdehyde  (cytosol)

Genes: WP_041522277.1, WP_041522767.1, WP_041523514.1, WP_041521988.1